DTTP biosynthesis in Chitinophaga eiseniae

Class: Pyrimidine metabolism. Proteins placed by automatic annotation (unreviewed entries).

Member: thymidylate synthase (EC 2.1.1.45). Genes: thyA (SAMN04488128_105277, A0A1T4TKC2), thyA (HGH91_14400, A0A847SKZ5)
  dUMP + (6R)-5,10-methylene-5,6,7,8-tetrahydrofolate = 7,8-dihydrofolate + dTMP [RHEA:12104]
